Pentose phosphate pathway - Annamia dubia NIES-4383
KEGG pathway adq00030
Organism: Annamia dubia NIES-4383
Derived from the reference map by orthology, which does not show that the pathway is active here.
Only part of this genome's gene assignments is listed here.
Class: Metabolism > Carbohydrate metabolism

[Reactions]
D-Ribulose 5-phosphate <=> D-Ribose 5-phosphate. D-Ribose 5-phosphate <=> D-Ribulose 5-phosphate (R01056, EC 5.3.1.6). Catalysed by ribose 5-phosphate isomerase A: rpiA (Anndu_24370).
